Organism: Dyella japonica A8. Proteins placed by automatic annotation (unreviewed entries).

Sub-pathway: agmatine from L-arginine
Step 1 of 1: arginine decarboxylase (EC 4.1.1.19). Genes: speA (HY57_02915, A0A075JVZ5)
  L-arginine + H(+) = agmatine + CO2 [RHEA:17641]

Pathway: agmatine biosynthesis (amine and polyamine biosynthesis) in Dyella japonica A8.
